Photosynthesis > photophosphorylation > photosystem II > assembly > HCF244-OHP assembly factor complex > component OHP2
Malus domestica, MapMan bin assignment (PLAZA 5.0)

Identifier: 1.1.1.3.7.3
Parent bin: Photosynthesis > photophosphorylation > photosystem II > assembly > HCF244-OHP assembly factor complex

Genes assigned to this bin (2):
- MD05G1032800
- MD10G1033800
